Siroheme biosynthesis in Melampsora larici-populina 98AG31

Class: Porphyrin-containing compound metabolism. Proteins placed by automatic annotation (unreviewed entries).

Sub-pathway: sirohydrochlorin from precorrin-2
Step 1 of 1: precorrin-2 dehydrogenase (EC 1.3.1.76). Genes: MELLADRAFT_49870 (F4RZ77)
  precorrin-2 + NAD(+) = sirohydrochlorin + NADH + 2 H(+) [RHEA:15613]
